One subsystem of Gut microbiome atlas model msp_0753, a genome-scale metabolic model of unclassified Muribaculaceae (metagenomic species pangenome msp_0753): 7 reactions.
The model file names no subsystems; reactions are grouped by the subsystem or pathway that their identifiers have in BiGG, VMH, KEGG or MetaCyc, so a group may be only a fragment of its pathway.

1. S-Formylglutathione hydrolase, EC 3.1.2.12
   H2O + S-Formylglutathione => GSH + Formate + H+  (cytosol)

2. Formate:NADP+ oxidoreductase, EC 1.2.1.43
   NADP + Formate => NADPH + CO2  (cytosol)

3. 1-Hydroxypentane-1,2,5-tricarboxylate:NAD+ oxidoreductase, EC 1.1.1.-
   NAD + 1-Hydroxypentane-1,2,5-tricarboxylate => NADH + CO2 + 2-Oxopimelate  (cytosol)

4. 1-Hydroxyhexane-1,2,6-tricarboxylate:NAD+ oxidoreductase, EC 1.1.1.-
   NAD + 1-Hydroxyhexane-1,2,6-tricarboxylate => NADH + CO2 + 2-Oxosuberate  (cytosol)

5. ATP:D-fructose-6-phosphate 1-phosphotransferase, EC 2.7.1.11
   ATP + D-fructose-6-phosphate => ADP + D-fructose-1,6-bisphosphate  (cytosol)

6. D-Fructose-1,6-bisphosphate 1-phosphohydrolase, EC 3.1.3.11
   H2O + D-fructose-1,6-bisphosphate => Phosphate + H+ + D-fructose-6-phosphate  (cytosol)

7. D-Fructose-1,6-bisphosphate D-glyceraldehyde-3-phosphate-lyase, EC 4.1.2.13
   D-fructose-1,6-bisphosphate <=> Glycerone-phosphate + Glyceraldehyde3-phosphate  (cytosol)

Subsystem: Methane metabolism